# Cell cycle organisation > mitosis and meiosis > meiotic recombination > meiotic crossover > class II interference-insensitive crossover pathway > MUS81-independent pathway > meiotic crossover formation factor (FANCD2)

Organism: Allium sativum
Source: MapMan bin assignment (PLAZA 5.0)

Genes assigned to this bin (1):
- Asa7G00981

Identifier: 13.3.5.5.2.2.2
Parent bin: Cell cycle organisation > mitosis and meiosis > meiotic recombination > meiotic crossover > class II interference-insensitive crossover pathway > MUS81-independent pathway
